One subsystem of Proqueforti (Penicillium-GEMs), a genome-scale metabolic model of Penicillium roqueforti: 10 reactions and 12 genes.
The model file names no subsystems; reactions are grouped by the subsystem or pathway that their identifiers have in BiGG, VMH, KEGG or MetaCyc, so a group may be only a fragment of its pathway.

- D-glucopyranose 6-phosphate <-> beta-D-fructofuranose 6-phosphate in the CCO-CYTOSOL. D-glucose-6-phosphate aldose-ketose-isomerase, encoded by LCP9604111_8581.
- ATP + beta-D-fructofuranose 6-phosphate -> fructose 1,6-bisphosphate + H+ + ADP in the CCO-CYTOSOL. no name ENZRXN-13679, encoded by PROQFM164_S03g001011.
- fructose 1,6-bisphosphate <-> D-glyceraldehyde 3-phosphate + glycerone phosphate in the CCO-CYTOSOL. no name ENZRXN-13905, encoded by LCP9604111_2760.
- D-glyceraldehyde 3-phosphate <-> glycerone phosphate in the CCO-CYTOSOL. no name ENZRXN-13908, encoded by LCP9604111_798.
- D-glyceraldehyde 3-phosphate + NAD+ + phosphate <-> 1,3-bisphospho-D-glycerate + H+ + NADH in the CCO-CYTOSOL. no name ENZRXN66-2375, encoded by PROQFM164_S01g003612.
- 3-phospho-D-glycerate + ATP <-> 1,3-bisphospho-D-glycerate + ADP in the CCO-CYTOSOL. no name PHOSGLYCPHOS-ENZRXN, encoded by PROQFM164_S02g000476.
- H+ + NADH + pyruvate -> (S)-lactate + NAD+ in the CCO-CYTOSOL. no name ENZRXN-13949, encoded by LCP9604111_7189 or PROQFM164_S14g000011 or LCP9604111_5894.
- 2-phospho-D-glycerate <-> 3-phospho-D-glycerate in the CCO-CYTOSOL. no name ENZRXN-5065, encoded by LCP9604111_2621.
- ATP + pyruvate <-> H+ + ADP + phosphoenolpyruvate in the CCO-CYTOSOL. no name ENZRXN66-2024, encoded by LCP9604111_3060.
- 2-phospho-D-glycerate <-> H2O + phosphoenolpyruvate in the CCO-CYTOSOL. no name ENZRXN-13911, encoded by aspf22.

Subsystem: homolactic fermentation